# Biosynthesis of various plant secondary metabolites - Kordiimonas sp. SCSIO 12610
KEGG pathway koz00999
Organism: Kordiimonas sp. SCSIO 12610 (Prokaryotes > Bacteria > Alphaproteobacteria > Kordiimonas)
Derived from the reference map by orthology, which does not show that the pathway is active here.
Only part of this genome's gene assignments is listed here.
Class: Metabolism > Biosynthesis of other secondary metabolites

## Reactions
* L-Methionine => S-Adenosyl-L-methionine. Orthophosphate + Diphosphate + S-Adenosyl-L-methionine <=> ATP + L-Methionine + H2O (R00177, EC 2.5.1.6). Catalysed by S-adenosylmethionine synthetase: metK (KFF44_15705).
* 3-Dehydroshikimate => 3,5-Dehydroshikimate. 3-Dehydroshikimate + NADP+ <=> 3,5-Dehydroshikimate + NADPH + H+ (R12885, EC 1.1.1.25). Catalysed by shikimate dehydrogenase: aroE (KFF44_00840).
